IL7
Organism: Sus scrofa
Protein name: Interleukin-7

Receptors in cell-cell communication lists:
- IL2RG: listed by ConnectomeDB2025; inferred from the human pair; PMID 11858939, 7522165, 8128231, 8266077
- IL7R: listed by ConnectomeDB2025; inferred from the human pair; PMID 11858939, 7522165